Organism: Streptomyces pluripotens. Proteins placed by automatic annotation (unreviewed entries).

Member: long-chain-fatty-acyl-CoA reductase (EC 1.2.1.50). Genes: LK07_29935 (A0A221P6Z7)
  a long-chain fatty aldehyde + NADP(+) + CoA = a long-chain fatty acyl-CoA + NADPH + H(+) [RHEA:15437]

Pathway: fatty acid reduction for biolumincescence (lipid metabolism) in Streptomyces pluripotens.
